# Bradi2g23710 targets

Organism: Brachypodium distachyon
Source: PlantRegMap
Method: promoter scan with the factor's binding motif, no further support

Genes with the motif in their promoter (774):
Bradi1g12697, Bradi3g22070, Bradi1g61365, Bradi5g02990, Bradi1g21973, Bradi1g03170, Bradi5g08500, Bradi2g46070, Bradi3g45540, Bradi1g01594, Bradi5g02160, Bradi1g69710, Bradi4g14033, Bradi4g21546, Bradi3g03587, Bradi3g21245, Bradi1g06864, Bradi5g24737, Bradi1g42805, Bradi2g48360, Bradi1g52060, Bradi1g28198, Bradi2g08641, Bradi3g47745, Bradi3g18670,
Bradi1g27943, Bradi4g36410, Bradi5g19530, Bradi2g19177, Bradi1g71425, Bradi5g12127, Bradi4g33920, Bradi1g70232, Bradi3g21640, Bradi1g29321, Bradi3g43200, Bradi2g39377, Bradi1g13356, Bradi2g10472, Bradi1g35285, Bradi5g23150, Bradi3g53940, Bradi4g27720, Bradi1g57740, Bradi2g07700, Bradi3g33373, Bradi2g47063, Bradi2g49230, Bradi1g57154, Bradi1g52170,
Bradi4g19570, Bradi3g28417, Bradi4g02665, Bradi1g12170, Bradi5g10033, Bradi2g39800, Bradi2g16876, Bradi1g59781, Bradi1g45202, Bradi4g24470, Bradi4g36990, Bradi1g18500, Bradi3g44175, Bradi2g09240, Bradi5g17450, Bradi4g27327, Bradi2g33011, Bradi1g22460, Bradi1g48375, Bradi5g11060, Bradi1g04917, Bradi4g20781, Bradi4g44732, Bradi3g43287, Bradi5g20718,
Bradi2g36700, Bradi1g55760, Bradi3g09606, Bradi3g34305, Bradi2g31710, Bradi2g19736, Bradi1g07210, Bradi4g11564, Bradi1g34513, Bradi3g18514, Bradi2g00697, Bradi2g35070, Bradi2g27962, Bradi2g04840, Bradi1g42370, Bradi5g23200, Bradi1g53000, Bradi4g42255, Bradi4g14736, Bradi1g48520, Bradi4g10305, Bradi5g24570, Bradi2g47067, Bradi4g17287, Bradi1g34461,
Bradi3g32490, Bradi1g08872, Bradi1g67870, Bradi3g43110, Bradi2g55380, Bradi2g11692, Bradi5g23340, Bradi1g36580, Bradi2g51274, Bradi5g06504, Bradi4g23270, Bradi4g03470, Bradi2g48320, Bradi1g76015, Bradi1g51954, Bradi1g28216, Bradi3g40900, Bradi4g14627, Bradi2g30475, Bradi2g00772, Bradi3g14560, Bradi3g13970, Bradi3g54582, Bradi4g29730, Bradi2g03330,
Bradi1g41691, Bradi5g07541, Bradi1g15252, Bradi2g59600, Bradi5g15914, Bradi3g18600, Bradi2g53850, Bradi1g20620, Bradi1g49247, Bradi1g35640, Bradi2g31113, Bradi4g09843, Bradi3g32530, Bradi1g31880, Bradi4g28081, Bradi1g78300, Bradi4g23620, Bradi5g17860, Bradi3g44620, Bradi1g45280, Bradi1g36700, Bradi3g48980, Bradi1g77730, Bradi2g43720, Bradi3g16080,
Bradi2g58152, Bradi4g12840, Bradi1g75750, Bradi3g10460, Bradi2g03009, Bradi3g14685, Bradi1g13097, Bradi1g05467, Bradi4g23830, Bradi1g69097, Bradi1g05037, Bradi1g12715, Bradi5g04960, Bradi5g09041, Bradi2g12920, Bradi1g31816, Bradi4g00730, Bradi2g47850, Bradi5g02996, Bradi3g07432, Bradi1g64444, Bradi1g74410, Bradi1g46547, Bradi2g33690, Bradi3g28551,
Bradi3g07100, Bradi4g37080, Bradi1g38350, Bradi3g03210, Bradi4g17352, Bradi4g35440, Bradi1g55980, Bradi4g13665, Bradi1g11372, Bradi2g33610, Bradi5g12650, Bradi1g14430, Bradi2g33000, Bradi3g15390, Bradi1g34441, Bradi4g23800, Bradi1g23895, Bradi2g25240, Bradi2g60970, Bradi1g63140, Bradi5g01934, Bradi4g04290, Bradi3g16850, Bradi1g68210, Bradi4g24501,
Bradi5g16870, Bradi1g68487, Bradi3g53270, Bradi2g09441, Bradi1g35100, Bradi4g00950, Bradi1g35660, Bradi2g37455, Bradi4g25740, Bradi4g02040, Bradi1g12610, Bradi2g45437, Bradi1g60350, Bradi4g06533, Bradi1g35600, Bradi3g07430, Bradi2g26830, Bradi3g30230, Bradi4g16820, Bradi2g28105, Bradi2g17162, Bradi3g54987, Bradi1g61577, Bradi1g13373, Bradi1g26090,
Bradi2g60780, Bradi1g67640, Bradi3g32246, Bradi1g06380, Bradi5g08273, Bradi1g05276, Bradi1g56200, Bradi3g23210, Bradi2g31735, Bradi2g58340, Bradi3g60477, Bradi2g21170, Bradi1g23812, Bradi5g13350, Bradi4g22110, Bradi3g17610, Bradi3g34300, Bradi4g07140, Bradi2g03876, Bradi2g62160, Bradi3g15638, Bradi1g63640, Bradi2g19350, Bradi3g39880, Bradi1g51450,
Bradi3g07350, Bradi1g57875, Bradi4g16810, Bradi4g19650, Bradi1g74900, Bradi5g17260, Bradi1g36820, Bradi4g24990, Bradi1g75440, Bradi3g08506, Bradi2g36801, Bradi2g15250, Bradi3g06340, Bradi4g02850, Bradi4g16960, Bradi1g76217, Bradi3g49320, Bradi1g78140, Bradi3g43855, Bradi2g58630, Bradi1g42850, Bradi1g07195, Bradi3g50435, Bradi2g54170, Bradi3g30040,
Bradi2g23470, Bradi1g74310, Bradi3g25925, Bradi1g53857, Bradi2g58450, Bradi1g54320, Bradi3g53860, Bradi3g60316, Bradi2g05730, Bradi2g04101, Bradi2g23610, Bradi1g49260, Bradi2g10180, Bradi3g35625, Bradi4g06470, Bradi1g00510, Bradi3g55830, Bradi3g44262, Bradi5g21420, Bradi1g45630, Bradi2g54290, Bradi3g56045, Bradi1g55250, Bradi1g36810, Bradi5g09958,
Bradi1g30210, Bradi4g43810, Bradi1g58640, Bradi1g54410, Bradi4g12087, Bradi1g17600, Bradi5g06277, Bradi1g78200, Bradi1g28833, Bradi2g38260, Bradi4g16116, Bradi3g18633, Bradi5g00810, Bradi1g05030, Bradi2g45352, Bradi2g12590, Bradi1g21770, Bradi5g25720, Bradi4g29570, Bradi2g20110, Bradi1g48060, Bradi1g11600, Bradi4g22412, Bradi3g51820, Bradi2g19367,
Bradi3g09680, Bradi3g49420, Bradi3g09782, Bradi1g29467, Bradi2g51280, Bradi1g13610, Bradi1g51120, Bradi3g28003, Bradi1g56916, Bradi3g31390, Bradi3g43500, Bradi1g27257, Bradi2g26795, Bradi3g03524, Bradi3g55360, Bradi5g03261, Bradi5g23950, Bradi4g08490, Bradi1g53330, Bradi1g25530, Bradi4g17091, Bradi4g29284, Bradi3g34850, Bradi3g48281, Bradi2g20687,
Bradi1g63780, Bradi1g42780, Bradi5g14363, Bradi3g29165, Bradi1g51108, Bradi2g54460, Bradi2g14495, Bradi3g14317, Bradi5g01173, Bradi1g30113, Bradi3g42251, Bradi2g19153, Bradi4g06500, Bradi1g59226, Bradi1g78450, Bradi1g24786, Bradi2g18227, Bradi4g10310, Bradi4g40560, Bradi3g60756, Bradi4g06275, Bradi2g43010, Bradi5g26964, Bradi3g26710, Bradi2g37460,
Bradi4g10035, Bradi4g23172, Bradi3g23363, Bradi4g23030, Bradi1g50821, Bradi3g47867, Bradi1g40846, Bradi2g10320, Bradi2g60950, Bradi1g53590, Bradi5g03240, Bradi5g12300, Bradi2g26970, Bradi1g07550, Bradi2g27436, Bradi2g00920, Bradi3g28830, Bradi3g18740, Bradi2g14705, Bradi4g14181, Bradi1g63020, Bradi2g17591, Bradi1g69393, Bradi3g47980, Bradi2g35625,
Bradi1g36516, Bradi4g17131, Bradi3g01640, Bradi4g14933, Bradi3g06140, Bradi3g28870, Bradi2g05455, Bradi2g28296, Bradi2g37860, Bradi3g01894, Bradi1g03555, Bradi3g58830, Bradi3g23150, Bradi3g44907, Bradi1g51177, Bradi4g36405, Bradi2g27260, Bradi1g75730, Bradi3g09290, Bradi3g13780, Bradi4g09125, Bradi4g02920, Bradi3g32427, Bradi2g20600, Bradi3g28290,
Bradi4g27590, Bradi1g70875, Bradi5g24902, Bradi3g01320, Bradi2g37670, Bradi3g10550, Bradi1g36800, Bradi1g07717, Bradi5g27270, Bradi2g10720, Bradi4g02267, Bradi1g26520, Bradi1g27210, Bradi1g63003, Bradi3g07942, Bradi1g00960, Bradi3g28895, Bradi2g28430, Bradi1g21800, Bradi2g55240, Bradi1g65433, Bradi3g30047, Bradi3g32497, Bradi3g57717, Bradi2g50920,
Bradi3g09822, Bradi2g31590, Bradi4g33275, Bradi4g44260, Bradi2g45147, Bradi1g51245, Bradi4g11320, Bradi3g32265, Bradi1g25795, Bradi4g11680, Bradi1g65452, Bradi4g12940, Bradi1g38270, Bradi2g61980, Bradi4g26860, Bradi1g49360, Bradi3g46080, Bradi1g43955, Bradi4g07310, Bradi2g54817, Bradi3g33820, Bradi4g08210, Bradi3g19788, Bradi1g77130, Bradi1g53706,
Bradi1g73510, Bradi1g58116, Bradi4g37919, Bradi2g21142, Bradi4g34650, Bradi2g62600, Bradi3g50350, Bradi1g52150, Bradi1g00990, Bradi3g22115, Bradi3g11310, Bradi4g43314, Bradi5g08180, Bradi3g46960, Bradi2g10727, Bradi2g41922, Bradi3g44167, Bradi3g07650, Bradi2g44750, Bradi4g24852, Bradi3g02483, Bradi2g16555, Bradi5g05900, Bradi4g12380, Bradi2g21420,
Bradi1g31700, Bradi2g22367, Bradi1g76960, Bradi5g03090, Bradi2g37410, Bradi1g78717, Bradi5g21447, Bradi3g26670, Bradi2g07407, Bradi2g12910, Bradi5g03010, Bradi2g39740, Bradi3g02680, Bradi2g04895, Bradi3g16530, Bradi5g21475, Bradi2g34507, Bradi1g29435, Bradi2g55901, Bradi1g51090, Bradi5g00252, Bradi3g31520, Bradi1g32886, Bradi3g45820, Bradi3g51757,
Bradi1g28070, Bradi1g07870, Bradi5g15593, Bradi3g57653, Bradi5g03150, Bradi3g45880, Bradi2g04110, Bradi2g23597, Bradi3g17524, Bradi3g14570, Bradi5g16850, Bradi3g58026, Bradi5g24750, Bradi4g04150, Bradi3g33900, Bradi2g11920, Bradi1g69270, Bradi3g12957, Bradi3g47750, Bradi1g57770, Bradi1g37120, Bradi1g59715, Bradi1g66527, Bradi4g22590, Bradi3g44550,
Bradi1g72080, Bradi1g63635, Bradi4g42727, Bradi1g43255, Bradi5g21700, Bradi3g34646, Bradi4g08465, Bradi5g25930, Bradi1g59650, Bradi3g51740, Bradi3g10510, Bradi5g12400, Bradi4g16615, Bradi1g53840, Bradi5g09575, Bradi5g03822, Bradi4g32787, Bradi1g56215, Bradi3g18560, Bradi1g56937, Bradi3g59542, Bradi1g68807, Bradi1g39920, Bradi1g61240, Bradi4g31070,
Bradi4g39430, Bradi2g35155, Bradi1g70307, Bradi2g31280, Bradi1g21080, Bradi1g31760, Bradi2g21860, Bradi1g13080, Bradi2g58900, Bradi3g07840, Bradi2g36237, Bradi2g01730, Bradi4g16050, Bradi3g00440, Bradi2g53060, Bradi1g53490, Bradi1g35500, Bradi1g34140, Bradi1g31280, Bradi1g50815, Bradi3g07040, Bradi3g09190, Bradi3g40728, Bradi1g34533, Bradi1g55480,
Bradi1g22321, Bradi3g48080, Bradi3g17570, Bradi2g51276, Bradi5g09165, Bradi1g66533, Bradi1g52160, Bradi2g37276, Bradi1g60300, Bradi1g43220, Bradi3g05632, Bradi3g29300, Bradi5g27090, Bradi3g19517, Bradi1g71170, Bradi4g38690, Bradi4g05300, Bradi4g18298, Bradi2g49371, Bradi2g36470, Bradi1g50650, Bradi3g54160, Bradi1g58254, Bradi3g39530, Bradi1g57745,
Bradi4g02680, Bradi3g49823, Bradi2g13986, Bradi3g35330, Bradi4g06402, Bradi4g06670, Bradi1g66372, Bradi5g07845, Bradi2g20080, Bradi2g15751, Bradi3g25649, Bradi4g35435, Bradi5g07280, Bradi2g11320, Bradi2g17140, Bradi5g08340, Bradi5g16817, Bradi4g06665, Bradi3g40007, Bradi5g03875, Bradi2g36053, Bradi1g57422, Bradi1g58820, Bradi3g48637, Bradi1g48305,
Bradi2g52525, Bradi2g06832, Bradi1g29464, Bradi4g34207, Bradi1g22131, Bradi3g12940, Bradi4g05271, Bradi1g42720, Bradi3g27000, Bradi5g00720, Bradi4g16503, Bradi1g19240, Bradi1g76835, Bradi2g53711, Bradi2g48279, Bradi5g07505, Bradi1g35060, Bradi3g22850, Bradi1g58857, Bradi5g03577, Bradi3g44271, Bradi1g50640, Bradi2g28434, Bradi4g14175, Bradi1g50610,
Bradi2g39865, Bradi1g22280, Bradi4g25494, Bradi1g70520, Bradi4g26700, Bradi4g45065, Bradi3g27950, Bradi5g10150, Bradi3g37000, Bradi3g52470, Bradi3g28637, Bradi2g21890, Bradi1g78720, Bradi2g48082, Bradi1g36185, Bradi2g03760, Bradi4g19697, Bradi1g78718, Bradi5g17630, Bradi1g69450, Bradi1g28723, Bradi4g43571, Bradi1g74530, Bradi1g44207, Bradi3g51020,
Bradi5g07250, Bradi1g43200, Bradi1g62210, Bradi1g65693, Bradi5g01574, Bradi3g58190, Bradi3g31750, Bradi4g14260, Bradi3g19456, Bradi2g52650, Bradi1g26457, Bradi4g30280, Bradi3g52640, Bradi5g19550, Bradi1g12190, Bradi1g77830, Bradi3g02670, Bradi5g02973, Bradi3g57800, Bradi1g77182, Bradi1g14010, Bradi4g06100, Bradi2g58160, Bradi1g20970, Bradi3g16871,
Bradi2g55710, Bradi1g15760, Bradi4g20295, Bradi4g38400, Bradi1g62240, Bradi5g12710, Bradi5g03651, Bradi1g37930, Bradi2g01380, Bradi3g19920, Bradi3g28990, Bradi4g25836, Bradi3g34102, Bradi4g36200, Bradi1g51961, Bradi1g20340, Bradi3g60581, Bradi2g10230, Bradi1g77290, Bradi5g09640, Bradi3g34840, Bradi3g09260, Bradi1g65390, Bradi5g17700, Bradi2g37470,
Bradi4g22237, Bradi2g23178, Bradi4g29963, Bradi1g77420, Bradi2g13520, Bradi4g34580, Bradi1g57870, Bradi4g42112, Bradi3g57430, Bradi2g07986, Bradi4g02350, Bradi2g61640, Bradi1g10300, Bradi3g13640, Bradi1g45921, Bradi2g42508, Bradi4g01140, Bradi3g07096, Bradi2g48895, Bradi2g10936, Bradi4g36170, Bradi2g14670, Bradi3g20510, Bradi2g00156
